Organism: Setaria viridis
Source: MapMan bin assignment (PLAZA 5.0)

Genes assigned to this bin (1):
- LOC117836839 (uncharacterized LOC117836839)

MapMan bin: Vesicle trafficking > post-Golgi trafficking > clathrin coated vesicle (CCV) machinery > TPLATE cargo co-adaptor complex > component LOLITA
Identifier: 22.3.1.7.3
Parent bin: Vesicle trafficking > post-Golgi trafficking > clathrin coated vesicle (CCV) machinery > TPLATE cargo co-adaptor complex
